Oxidative Phosphorylation in Pleurocapsa sp. PCC 7327
Subsystem of KBase model GCF_000317025.1, a genome-scale metabolic model of Pleurocapsa sp. PCC 7327. It holds 15 reactions and 21 genes.
The model file names no subsystems; reactions are grouped by the subsystem or pathway that their identifiers have in BiGG, VMH, KEGG or MetaCyc, so a group may be only a fragment of its pathway.

1. quinone reductase, EC 1.6.5.2, 1.6.99.6
   NADPH + H+ + Ubiquinone-8 => NADP + Ubiquinol-8  (cytosol)
   Genes: PLE7327_RS04345 and PLE7327_RS04350 and PLE7327_RS05580 and PLE7327_RS05585 and PLE7327_RS05575 and PLE7327_RS21710

2. hydrogenase (ubiquinone-8: 2 protons), EC 1.18.99.1
   2 H+ [cytosol] + H2 [cytosol] + Ubiquinone-8 [cytosol] => 2 H+ [extracellular space] + Ubiquinol-8 [cytosol]
   Genes: PLE7327_RS17940

3. succinate dehyrdogenase
   FADH2 + Ubiquinone-8 => FAD + H+ + Ubiquinol-8  (cytosol)
   Genes: PLE7327_RS21720 and PLE7327_RS20410

4. quinone reductase, EC 1.6.5.2, 1.6.5.3
   NADH + H+ + 2-Demethylmenaquinone 8 => NAD + 2-Demethylmenaquinol 8  (cytosol)
   Genes: PLE7327_RS19495 and PLE7327_RS03455 and PLE7327_RS07990

5. NADH dehydrogenase (demethylmenaquinone-8 & 2.8 protons), EC 1.6.5.3
   NADH [cytosol] + 3.8 H+ [cytosol] + 2-Demethylmenaquinone 8 [cytosol] <=> NAD [cytosol] + 2.8 H+ [extracellular space] + 2-Demethylmenaquinol 8 [cytosol]
   Genes: PLE7327_RS04345 and PLE7327_RS04350 and PLE7327_RS05580 and PLE7327_RS05585 and PLE7327_RS05575 and PLE7327_RS21710

6. NAD(P) transhydrogenase, EC 1.6.1.1
   NADH [cytosol] + NADP [cytosol] + 2 H+ [extracellular space] <=> NAD [cytosol] + NADPH [cytosol] + 2 H+ [cytosol]
   Genes: PLE7327_RS14080 and PLE7327_RS05280 and PLE7327_RS14075 and PLE7327_RS05290 and PLE7327_RS05285

7. lactate oxidation, EC 1.1.2.3
   L-Lactate + Ubiquinone-8 => Pyruvate + Ubiquinol-8  (cytosol)
   Genes: PLE7327_RS15030

8. quinone reductase, EC 1.6.5.2, 1.6.99.6
   NADPH + H+ + 2-Demethylmenaquinone 8 => NADP + 2-Demethylmenaquinol 8  (cytosol)
   Genes: PLE7327_RS04345 and PLE7327_RS04350 and PLE7327_RS05580 and PLE7327_RS05585 and PLE7327_RS05575 and PLE7327_RS21710

9. Nitrate reductase (Ubiquinol-8), EC 1.7.99.4
   2 H+ [cytosol] + Nitrate [cytosol] + Ubiquinol-8 [cytosol] => H2O [cytosol] + 2 H+ [extracellular space] + Nitrite [cytosol] + Ubiquinone-8 [cytosol]
   Genes: PLE7327_RS18495

10. Nitrate reductase (Menaquinol-8)
   2 H+ [cytosol] + Nitrate [cytosol] + Menaquinol 8 [cytosol] <=> H2O [cytosol] + 2 H+ [extracellular space] + Nitrite [cytosol] + Menaquinone 8 [cytosol]
   Genes: PLE7327_RS18495

11. NADH dehydrogenase (menaquinone-8 & 0 protons), EC 1.6.5.3
   NADH + H+ + Menaquinone 8 => NAD + Menaquinol 8  (cytosol)
   Genes: PLE7327_RS19495 and PLE7327_RS03455 and PLE7327_RS07990

12. cytochrome oxidase bd (menaquinol-8: 2 protons)
   0.5 O2 [cytosol] + 2 H+ [cytosol] + Menaquinol 8 [cytosol] => H2O [cytosol] + 2 H+ [extracellular space] + Menaquinone 8 [cytosol]
   Genes: PLE7327_RS17940 or PLE7327_RS17945 or PLE7327_RS08695

13. NADH dehydrogenase (menaquinone-8 & 2 protons), EC 1.6.5.3
   NADH [cytosol] + 3 H+ [cytosol] + Menaquinone 8 [cytosol] => NAD [cytosol] + 2 H+ [extracellular space] + Menaquinol 8 [cytosol]
   Genes: PLE7327_RS04345 and PLE7327_RS04350 and PLE7327_RS05580 and PLE7327_RS05585 and PLE7327_RS05575 and PLE7327_RS21710

14. NADPH Quinone Reductase (Menaquinone-8), EC 1.6.99.6
   NADPH + H+ + Menaquinone 8 => NADP + Menaquinol 8  (cytosol)
   Genes: PLE7327_RS04345 and PLE7327_RS04350 and PLE7327_RS05580 and PLE7327_RS05585 and PLE7327_RS05575 and PLE7327_RS21710

15. L-Lactate dehydrogenase (menaquinone), EC 1.1.2.3
   L-Lactate + Menaquinone 8 => Pyruvate + Menaquinol 8  (cytosol)
   Genes: PLE7327_RS15030